Organism: Aquilegia oxysepala
Source: MapMan bin assignment (PLAZA 5.0)

Genes assigned to this bin (4):
Aqoxy133s001, Aqoxy133s002, Aqoxy7G02449, Aqoxy7G03604

MapMan bin: Lipid metabolism > lipid degradation > glycerol metabolism > glycerol kinase
Identifier: 5.7.4.2
Parent bin: Lipid metabolism > lipid degradation > glycerol metabolism
